Protein biosynthesis > ribosome biogenesis > large ribosomal subunit (LSU) > LSU processome > 60S ribosomal subunit cytoplasmic maturation > maturation factor (REIL)
Actinidia chinensis, MapMan bin assignment (PLAZA 5.0)

Identifier: 17.1.2.2.3.2
Parent bin: Protein biosynthesis > ribosome biogenesis > large ribosomal subunit (LSU) > LSU processome > 60S ribosomal subunit cytoplasmic maturation

Genes assigned to this bin (1):
- Actinidia03577
